Organism: Galdieria sulphuraria
Source: MapMan bin assignment (Mercator4 X4, Ensembl Plants 39)

Genes assigned to this bin (1):
- Gasu_10350 (N-acetyltransferase MAK3)

MapMan bin: Protein modification > acetylation > NatC-type N-terminal acetylase complex > NAA30 catalytic component
Identifier: 18.6.3.1
Parent bin: Protein modification > acetylation > NatC-type N-terminal acetylase complex
